A KEGG organism pathway
Organism: Lactococcus allomyrinae (Prokaryotes > Bacteria > Bacilli > Lactococcus)
Genes are placed on KEGG's reference pathway by orthology. The organism may not use every step.

Reactions:
* 1D-myo-Inositol 3-phosphate => myo-Inositol. 1D-myo-Inositol 3-phosphate + H2O <=> myo-Inositol + Orthophosphate (R01187, EC 3.1.3.25). Catalysed by myo-inositol-1(or 4)-monophosphatase: D7I46_00080.
* Inositol 1-phosphate => myo-Inositol. Inositol 1-phosphate + H2O <=> myo-Inositol + Orthophosphate (R01185, EC 3.1.3.25). Catalysed by myo-inositol-1(or 4)-monophosphatase: D7I46_00080.
* Glycerone phosphate => D-Glyceraldehyde 3-phosphate. D-Glyceraldehyde 3-phosphate <=> Glycerone phosphate (R01015, EC 5.3.1.1). Catalysed by triosephosphate isomerase (TIM): D7I46_04145.
* myo-Inositol 4-phosphate => myo-Inositol. myo-Inositol 4-phosphate + H2O <=> myo-Inositol + Orthophosphate (R01186, EC 3.1.3.25). Catalysed by myo-inositol-1(or 4)-monophosphatase: D7I46_00080.

This pathway is Inositol phosphate metabolism - Lactococcus allomyrinae.
KEGG pathway lact00562
Class: Metabolism > Carbohydrate metabolism
